# Novobiocin biosynthesis - Yersinia entomophaga
KEGG pathway yeg00401
Organism: Yersinia entomophaga (Prokaryotes > Bacteria > Enterobacteria > Yersinia)
The steps and any description are KEGG's general ones. This genome's genes are matched to them by orthology.
Class: Metabolism > Biosynthesis of other secondary metabolites

## Reactions
  L-Tyrosine <=> 3-(4-Hydroxyphenyl)pyruvate. L-Tyrosine + 2-Oxoglutarate <=> 3-(4-Hydroxyphenyl)pyruvate + L-Glutamate (R00734, EC 2.6.1.1, 2.6.1.57, 2.6.1.9). Catalysed by aspartate aminotransferase: PL78_02725; histidinol-phosphate aminotransferase: PL78_02255; aromatic-amino-acid transaminase: PL78_10930.
  Prephenate => 3-(4-Hydroxyphenyl)pyruvate. Prephenate + NAD+ <=> 3-(4-Hydroxyphenyl)pyruvate + CO2 + NADH + H+ (R01728, EC 1.3.1.12). Catalysed by chorismate mutase / prephenate dehydrogenase: tyrA (PL78_14775).
